Glutathione metabolism - Fulvivirga ligni
KEGG pathway flw00480
Organism: Fulvivirga ligni (Prokaryotes > Bacteria > Bacteroidota > Fulvivirga)
Derived from the reference map by orthology, which does not show that the pathway is active here.
Class: Metabolism > Metabolism of other amino acids

Reactions
  L-Glutamate => gamma-L-Glutamyl-L-cysteine. ATP + L-Glutamate + L-Cysteine <=> ADP + Orthophosphate + gamma-L-Glutamyl-L-cysteine (R00894, EC 6.3.2.2). Catalysed by glutamate---cysteine ligase / carboxylate-amine ligase: LVD16_06430.
  5-Oxoproline => L-Glutamate. ATP + 5-Oxoproline + 2 H2O <=> ADP + Orthophosphate + L-Glutamate (R00251, EC 3.5.2.9). Catalysed by 5-oxoprolinase (ATP-hydrolysing): LVD16_05940.
  NADPH + Glutathione disulfide => NADP+ + Glutathione. 2 Glutathione + NADP+ <=> Glutathione disulfide + NADPH + H+ (R00115, EC 1.8.1.7). Catalysed by glutathione reductase (NADPH): LVD16_12955.
  Glutathione => Glutathione disulfide. Hydrogen peroxide + 2 Glutathione <=> Glutathione disulfide + 2 H2O (R00274, EC 1.11.1.9). Catalysed by glutathione peroxidase: LVD16_09040.
  Glutathione => Cys-Gly + L-Glutamate. Glutathione + H2O <=> Cys-Gly + L-Glutamate (R00494, EC 3.4.19.13). Catalysed by gamma-glutamyltranspeptidase / glutathione hydrolase: ggt (LVD16_18050).
  Cys-Gly => Glycine + L-Cysteine. Cys-Gly + H2O <=> L-Cysteine + Glycine (R00899, EC 3.4.11.2). Catalysed by aminopeptidase N: LVD16_15635.
  Glutathione + L-Amino acid => (5-L-Glutamyl)-L-amino acid + Cys-Gly. Glutathione + L-Amino acid <=> Cys-Gly + (5-L-Glutamyl)-L-amino acid (R01262, EC 2.3.2.2). Catalysed by gamma-glutamyltranspeptidase / glutathione hydrolase: ggt.
  R-S-Glutathione => R-S-Cysteinylglycine + L-Glutamate. R-S-Glutathione + H2O <=> R-S-Cysteinylglycine + L-Glutamate (R03916, EC 2.3.2.2). Catalysed by gamma-glutamyltranspeptidase / glutathione hydrolase: ggt.
  R-S-Cysteinylglycine => S-Substituted L-cysteine + Glycine. R-S-Cysteinylglycine + H2O <=> S-Substituted L-cysteine + Glycine (R04951, EC 3.4.11.2). Catalysed by aminopeptidase N: LVD16_15635.
  NADP+ => NADPH. Isocitrate + NADP+ <=> 2-Oxoglutarate + CO2 + NADPH + H+ (R00267, EC 1.1.1.42). Catalysed by isocitrate dehydrogenase: LVD16_01010.
  NADP+ => NADPH. 6-Phospho-D-gluconate + NADP+ <=> D-Ribulose 5-phosphate + CO2 + NADPH + H+ (R01528, EC 1.1.1.44). Catalysed by 6-phosphogluconate dehydrogenase: gndA (LVD16_23250).
  NADP+ => NADPH. beta-D-Glucose 6-phosphate + NADP+ <=> D-Glucono-1,5-lactone 6-phosphate + NADPH + H+ (R02736, EC 1.1.1.363, 1.1.1.49). Catalysed by glucose-6-phosphate 1-dehydrogenase: zwf (LVD16_23255).
  Putrescine => Spermidine. S-Adenosylmethioninamine + Putrescine <=> 5'-Methylthioadenosine + Spermidine (R01920, EC 2.5.1.16). Catalysed by spermidine synthase: LVD16_24170.
  Cadaverine => Aminopropylcadaverine. S-Adenosylmethioninamine + Cadaverine <=> 5'-Methylthioadenosine + Aminopropylcadaverine (R08359, EC 2.5.1.16). Catalysed by spermidine synthase: LVD16_24170.
